1700001O22Rik
Organism: Mus musculus (translated from human by orthology)
Evidence: text mining, prediction, high-throughput screens or automatic expansion of pathway diagrams; not curated as such by hand
Identifier: A2APZ1

Text-mined or predicted regulation:
- Transcription factors without a cited paper, each regulates transcription of 1700001O22Rik: Ctcf, Gata3, Hnf4a [PAZAR, DoRothEA confidence D]